Isopentenyl diphosphate biosynthesis via mevalonate pathway in Rhodotorula toruloides

Class: Isoprenoid biosynthesis. Proteins placed by automatic annotation (unreviewed entries).

Sub-pathway: isopentenyl diphosphate from (R)-mevalonate
Step 1 of 3: mevalonate kinase (EC 2.7.1.36). Genes: FGENESH: predicted gene_1.343 (BN2166_0003430, A0A0K3C736)
  (R)-mevalonate + ATP = (R)-5-phosphomevalonate + ADP + H(+) [RHEA:17065]
Step 2 of 3: phosphomevalonate kinase (EC 2.7.4.2). Genes: FGENESH: predicted gene_1.296 (BN2166_0002960, A0A0K3C7I9)
  (R)-5-phosphomevalonate + ATP = (R)-5-diphosphomevalonate + ADP [RHEA:16341]
Step 3 of 3: diphosphomevalonate decarboxylase (EC 4.1.1.33). Genes: FGENESH: predicted gene_2.5 (BN2166_0008360, A0A0K3C915)
  (R)-5-diphosphomevalonate + ATP = isopentenyl diphosphate + ADP + CO2 + phosphate [RHEA:23732]
